L-phenylalanine biosynthesis in Bifidobacterium margollesii

Class: Amino-acid biosynthesis. Proteins placed by automatic annotation (unreviewed entries).

Sub-pathway: phenylpyruvate from prephenate
Step 1 of 1: prephenate dehydratase (EC 4.2.1.51). Genes: Uis1B_1665 (A0A2N5J8J1)
  prephenate + H(+) = 3-phenylpyruvate + CO2 + H2O [RHEA:21648]
